Thiamine metabolism - Shewanella benthica
KEGG pathway sbk00730
Organism: Shewanella benthica (Prokaryotes > Bacteria > other Gammaproteobacteria > Shewanella)
Derived from the reference map by orthology, which does not show that the pathway is active here.
Class: Metabolism > Metabolism of cofactors and vitamins

## Thiamine biosynthesis, prokaryotes, AIR (+ DXP/tyrosine) => TMP/TPP (module M00127, complete in this genome)
1. Sulfur-carrier protein => Adenylyl-[sulfur-carrier protein]. Sulfur-carrier protein + ATP <=> Adenylyl-[sulfur-carrier protein] + Diphosphate (R07459, EC 2.7.7.73). Catalysed by sulfur carrier protein ThiS adenylyltransferase: thiF (SHEWBE_2568).
2. Adenylyl-[sulfur-carrier protein] => Thiocarboxy-[sulfur-carrier protein]. [Enzyme]-S-sulfanylcysteine + Adenylyl-[sulfur-carrier protein] + Reduced acceptor <=> AMP + Thiocarboxy-[sulfur-carrier protein] + [Enzyme]-cysteine + Acceptor (R07461, EC 2.8.1.4). Catalysed by tRNA uracil 4-sulfurtransferase: thiI (SHEWBE_1836).
3. New starting compound: L-Tyrosine => Iminoglycine. L-Tyrosine + S-Adenosyl-L-methionine + Reduced acceptor <=> Iminoglycine + 4-Cresol + 5'-Deoxyadenosine + L-Methionine + Acceptor (R10246, EC 4.1.99.19). Catalysed by 2-iminoacetate synthase: thiH (SHEWBE_2571).
4. 1-Deoxy-D-xylulose 5-phosphate + Iminoglycine + Thiocarboxy-[sulfur-carrier protein] => 2-[(2R,5Z)-2-Carboxy-4-methylthiazol-5(2H)-ylidene]ethyl phosphate. 1-Deoxy-D-xylulose 5-phosphate + Iminoglycine + Thiocarboxy-[sulfur-carrier protein] <=> 2-[(2R,5Z)-2-Carboxy-4-methylthiazol-5(2H)-ylidene]ethyl phosphate + Sulfur-carrier protein + 2 H2O (R10247, EC 2.8.1.10). Catalysed by thiazole synthase: thiG (SHEWBE_2570).
5. 2-[(2R,5Z)-2-Carboxy-4-methylthiazol-5(2H)-ylidene]ethyl phosphate => 2-(2-Carboxy-4-methylthiazol-5-yl)ethyl phosphate. Reaction R09977. No gene is listed for this step.
6. New starting compound: Aminoimidazole ribotide => 4-Amino-2-methyl-5-(phosphooxymethyl)pyrimidine. Aminoimidazole ribotide + S-Adenosyl-L-methionine <=> 4-Amino-2-methyl-5-(phosphooxymethyl)pyrimidine + 5'-Deoxyadenosine + L-Methionine + Formate + CO (R03472, EC 4.1.99.17). Catalysed by phosphomethylpyrimidine synthase: thiC (SHEWBE_2566).
7. 4-Amino-2-methyl-5-(phosphooxymethyl)pyrimidine => 4-Amino-5-hydroxymethyl-2-methylpyrimidine diphosphate. ATP + 4-Amino-2-methyl-5-(phosphooxymethyl)pyrimidine <=> ADP + 4-Amino-5-hydroxymethyl-2-methylpyrimidine diphosphate (R04509, EC 2.7.4.7). Catalysed by hydroxymethylpyrimidine kinase / phosphomethylpyrimidine kinase / thiamine-phosphate diphosphorylase: thiE (SHEWBE_2567).
8. 4-Amino-5-hydroxymethyl-2-methylpyrimidine diphosphate + 2-(2-Carboxy-4-methylthiazol-5-yl)ethyl phosphate => Thiamin monophosphate. 4-Amino-5-hydroxymethyl-2-methylpyrimidine diphosphate + 2-(2-Carboxy-4-methylthiazol-5-yl)ethyl phosphate <=> Thiamin monophosphate + Diphosphate + CO2 (R10712, EC 2.5.1.3). Catalysed by hydroxymethylpyrimidine kinase / phosphomethylpyrimidine kinase / thiamine-phosphate diphosphorylase: thiE.
9. Thiamin monophosphate => Thiamin diphosphate. ATP + Thiamin monophosphate <=> ADP + Thiamin diphosphate (R00617, EC 2.7.4.16). Catalysed by thiamine-monophosphate kinase: thiL (SHEWBE_3850).

## Thiamine salvage pathway, HMP/HET => TMP (module M00899, partly present)
1. 5-(2-Hydroxyethyl)-4-methylthiazole => 4-Methyl-5-(2-phosphooxyethyl)thiazole. Reaction R04448. No gene is listed for this step.
2. New starting compound: 4-Amino-5-hydroxymethyl-2-methylpyrimidine => 4-Amino-2-methyl-5-(phosphooxymethyl)pyrimidine. ATP + 4-Amino-5-hydroxymethyl-2-methylpyrimidine <=> ADP + 4-Amino-2-methyl-5-(phosphooxymethyl)pyrimidine (R03471, EC 2.7.1.49). Catalysed by hydroxymethylpyrimidine kinase / phosphomethylpyrimidine kinase / thiamine-phosphate diphosphorylase: thiE.
3. 4-Amino-2-methyl-5-(phosphooxymethyl)pyrimidine => 4-Amino-5-hydroxymethyl-2-methylpyrimidine diphosphate. Reaction R04509 (thiE), as in step 7 of module M00127.
4. 4-Amino-5-hydroxymethyl-2-methylpyrimidine diphosphate + 4-Methyl-5-(2-phosphooxyethyl)thiazole => Thiamin monophosphate. 4-Amino-5-hydroxymethyl-2-methylpyrimidine diphosphate + 4-Methyl-5-(2-phosphooxyethyl)thiazole <=> Diphosphate + Thiamin monophosphate (R03223, EC 2.5.1.3). Catalysed by hydroxymethylpyrimidine kinase / phosphomethylpyrimidine kinase / thiamine-phosphate diphosphorylase: thiE.

## Further reactions
Thiamin monophosphate => Thiamine. Thiamin monophosphate + H2O <=> Thiamine + Orthophosphate (R02135, EC 3.1.3.1, 3.1.3.100). Catalysed by alkaline phosphatase: phoB (SHEWBE_4362), SHEWBE_0062, phoB (SHEWBE_1591); ribosome biogenesis GTPase / thiamine phosphate phosphatase: rsgA (SHEWBE_1143).
Thiamin diphosphate => Thiamin monophosphate. Thiamin diphosphate + H2O <=> Thiamin monophosphate + Orthophosphate (R00615, EC 3.6.1.-). Catalysed by ribosome biogenesis GTPase / thiamine phosphate phosphatase: rsgA.
Thiamin diphosphate => Thiamin triphosphate. Thiamin diphosphate + ADP <=> Thiamin triphosphate + AMP (R11319, EC 2.7.4.3). Catalysed by adenylate kinase: adk (SHEWBE_3223).
D-Glyceraldehyde 3-phosphate + Pyruvate => 1-Deoxy-D-xylulose 5-phosphate. Pyruvate + D-Glyceraldehyde 3-phosphate <=> 1-Deoxy-D-xylulose 5-phosphate + CO2 (R05636, EC 2.2.1.7). Catalysed by 1-deoxy-D-xylulose-5-phosphate synthase: dxs (SHEWBE_1831).
[Enzyme]-cysteine + L-Cysteine => [Enzyme]-S-sulfanylcysteine. [Enzyme]-cysteine + L-Cysteine <=> [Enzyme]-S-sulfanylcysteine + L-Alanine (R07460, EC 2.8.1.7). Catalysed by cysteine desulfurase: iscS (SHEWBE_3405), SHEWBE_4452.

## Modules complete in this genome
Thiamine biosynthesis, prokaryotes, AIR (+ DXP/tyrosine) => TMP/TPP (M00127)
